Organism: Mycobacteroides franklinii. Proteins placed by automatic annotation (unreviewed entries).

Member: apolipoprotein N-acyltransferase (EC 2.3.1.269). Genes: lnt (CCUG63697_01369, A0A4V3HVN7)
  N-terminal S-1,2-diacyl-sn-glyceryl-L-cysteinyl-[lipoprotein] + a glycerophospholipid = N-acyl-S-1,2-diacyl-sn-glyceryl-L-cysteinyl-[lipoprotein] + a 2-acyl-sn-glycero-3-phospholipid + H(+) [RHEA:48228]

Pathway: lipoprotein biosynthesis (N-acyl transfer) (protein modification) in Mycobacteroides franklinii.
